EMBL GEMs Pandoraea thiooxydans ATSB16: Alternate Carbon Metabolism
Organism: Pandoraea thiooxydans ATSB16
80 reactions and 86 genes.
The model file names no subsystems; reactions are grouped by the subsystem or pathway that their identifiers have in BiGG, VMH, KEGG or MetaCyc, so a group may be only a fragment of its pathway.

reaction | equation | compartment | EC | gene rule | PMID
2HH24DDH1: 2hh24dd hydratase | H2O + 2-Hydroxyhepta-2-4-dienedioate => 2,4-Dihydroxyhept-2-enedioate | cytosol | - | WP_047213790.1 | -
DHEDAA: 2,4-dihydroxyhept-2-ene-1,7-dioic acid aldolase | 2,4-Dihydroxyhept-2-enedioate => Pyruvate + Succinic semialdehyde | cytosol | 4.1.2.52 | WP_047213791.1 | -
MCITL2: Methylisocitrate lyase | Methylisocitrate <=> Pyruvate + Succinate | cytosol | 4.1.3.30 | WP_047212520.1 or WP_047212743.1 | -
OCOAT2r: 3-oxoacid CoA-transferase (Succinyl-CoA: 3-methylbutanoate) | Succinyl-CoA + 3-Methylbutanoic acid <=> Succinate + Isovaleryl-CoA | cytosol | - | - | -
VOR1b: 4-methyl-2-oxopentaoate dehydrogenase (ferredoxin) | 4-Methyl-2-oxopentanoate + Coenzyme A + Ferredoxin (oxidized form 4:2) <=> CO2 + H+ + Isovaleryl-CoA + Ferredoxin (reduced form 4:2) | cytosol | - | - | -
3HCINNMH: 3-hydroxycinnamate hydroxylase | 3-hydroxycinnamic acid + H+ + Nicotinamide adenine dinucleotide - reduced + O2 => 2,3-dihydroxicinnamic acid + H2O + Nicotinamide adenine dinucleotide | cytosol | 1.14.13.127 | WP_047212375.1 | -
DHCINDO: 2,3-dihydroxycinnamate 1,2-dioxygenase | 2,3-dihydroxicinnamic acid + O2 => H+ + 2-hydroxy-6-ketononatrienedioate | cytosol | 1.13.11.16 | - | -
HKNTDH: 2-hydroxy-6-ketononotrienedioate hydrolase | H2O + 2-hydroxy-6-ketononatrienedioate => Fumarate + H+ + 2-Oxopent-4-enoate | cytosol | 3.7.1.14 | WP_083566899.1 | -
OP4ENH: 2-oxopent-4-enoate hydratase | H2O + 2-Oxopent-4-enoate => 4-Hydroxy-2-oxopentanoate | cytosol | 4.2.1.80 | WP_047213790.1 | -
HOPNTAL: 4-hydroxy-2-oxopentanoate aldolase | 4-Hydroxy-2-oxopentanoate => Acetaldehyde + Pyruvate | cytosol | 4.1.3.39 | - | -
ALDD2x: Aldehyde dehydrogenase (acetaldehyde, NAD) | Acetaldehyde + H2O + Nicotinamide adenine dinucleotide => Acetate + 2 H+ + Nicotinamide adenine dinucleotide - reduced | cytosol | 1.2.1.5 | WP_047212384.1 or WP_047212725.1 or WP_047212763.1 or WP_047214813.1 or WP_047215047.1 or WP_047215084.1 or WP_047215662.1 | -
ALDD2y: Aldehyde dehydrogenase (acetaldehyde, NADP) | Acetaldehyde + H2O + Nicotinamide adenine dinucleotide phosphate => Acetate + 2 H+ + Nicotinamide adenine dinucleotide phosphate - reduced | cytosol | 1.2.1.5 | WP_047215047.1 | -
3HPPPNH: 3-(3-hydroxy-phenyl)propionate hydroxylase | 3-(3-hydroxy-phenyl)propionate + H+ + Nicotinamide adenine dinucleotide - reduced + O2 => 3-(2,3-Dihydroxyphenyl)propanoate + H2O + Nicotinamide adenine dinucleotide | cytosol | 1.14.13.127 | WP_047212375.1 | -
HPPPNDO: 2,3-dihydroxypheylpropionate 1,2-dioxygenase | 3-(2,3-Dihydroxyphenyl)propanoate + O2 => H+ + 2-Hydroxy-6-oxonona-2,4-diene-1,9-dioate | cytosol | 1.13.11.16 | - | -
HKNDDH: 2-hydroxy-6-ketonona-2,4-dienedioic acid hydrolase | H2O + 2-Hydroxy-6-oxonona-2,4-diene-1,9-dioate => H+ + 2-Oxopent-4-enoate + Succinate | cytosol | 3.7.1.14 | WP_083566899.1 | -
5DGLCNR: 5-dehydro-D-gluconate reductase | 5-Dehydro-D-gluconate + H+ + Nicotinamide adenine dinucleotide phosphate - reduced <=> D-Gluconate + Nicotinamide adenine dinucleotide phosphate | cytosol | 1.1.1.69 | WP_047212589.1 or WP_047215686.1 | -
A5PISO: Arabinose-5-phosphate isomerase | D-Ribulose 5-phosphate <=> D-Arabinose 5-phosphate | cytosol | 5.3.1.13 | WP_047216671.1 | -
ACM6PH: N-acetylmuramate 6-phosphate hydrolase | N-acetylmuramate 6-phosphate + H2O => N-Acetyl-D-glucosamine 6-phosphate + D-Lactate | cytosol | 4.2.1.126 | - | -
AMANAPEr: N-acetylmannosamine 6-phosphate epimerase | N-Acetyl-D-mannosamine 6-phosphate <=> N-Acetyl-D-glucosamine 6-phosphate | cytosol | 5.1.3.9 | - | -
ALCD1: Alcohol dehydrogenase (methanol) | Methanol + Nicotinamide adenine dinucleotide <=> Formaldehyde + H+ + Nicotinamide adenine dinucleotide - reduced | cytosol | 1.1.1.244 | WP_047213702.1 | -
ALCD19: Alcohol dehydrogenase (glycerol) | D-Glyceraldehyde + H+ + Nicotinamide adenine dinucleotide - reduced <=> Glycerol + Nicotinamide adenine dinucleotide | cytosol | 1.1.1.72 | WP_047212573.1 or WP_047213446.1 or WP_047213702.1 | -
GLYK: Glycerol kinase | ATP + Glycerol => ADP + Glycerol 3-phosphate + H+ | cytosol | 2.7.1.30 | WP_047212762.1 | -
G3PD2: Glycerol-3-phosphate dehydrogenase (NADP) | Glycerol 3-phosphate + Nicotinamide adenine dinucleotide phosphate <=> Dihydroxyacetone phosphate + H+ + Nicotinamide adenine dinucleotide phosphate - reduced | cytosol | 1.1.1.94 | WP_047215145.1 | -
ALCD4: Alcohol dehydrogenase (butanol) | Nicotinamide adenine dinucleotide + Butanol <=> Butanal + H+ + Nicotinamide adenine dinucleotide - reduced | cytosol | 1.1.1, 1.1.1.- | WP_047213702.1 or WP_047214736.1 | -
ALDD4: Aldehyde dehydrogenase (butanal, NAD) | Butanal + H2O + Nicotinamide adenine dinucleotide => Butyrate (n-C4:0) + 2 H+ + Nicotinamide adenine dinucleotide - reduced | cytosol | - | WP_047212384.1 | -
ALDD19xr: Aldehyde dehydrogenase (phenylacetaldehyde, NAD) | H2O + Nicotinamide adenine dinucleotide + Phenylacetaldehyde <=> 2 H+ + Nicotinamide adenine dinucleotide - reduced + Phenylacetic acid | cytosol | 1.2.1.5 | WP_047214813.1 | -
PACCOAL: Phenylacetate-CoA ligase | ATP + Coenzyme A + Phenylacetic acid => AMP + Phenylacetyl-CoA + Diphosphate | cytosol | 6.2.1.30 | WP_047215239.1 or WP_047215849.1 | -
PACCOAE: Ring 1,2-phenylacetyl-CoA epoxidase (NADPH) | H+ + Nicotinamide adenine dinucleotide phosphate - reduced + O2 + Phenylacetyl-CoA => H2O + Nicotinamide adenine dinucleotide phosphate + Ring 1,2-epoxyphenylacetyl-CoA | cytosol | - | WP_047213968.1 and WP_047215710.1 and WP_047215711.1 and WP_047215712.1 and WP_047215713.1 | -
REPHACCOAI: Ring 1,2-epoxyphenylacetyl-CoA isomerase (oxepin-CoA forming) | Ring 1,2-epoxyphenylacetyl-CoA <=> 2-oxepin-2(3H)-ylideneacetyl-CoA | cytosol | - | WP_047215851.1 | -
OXCOAHDH: Oxepin-CoA hydrolase/ 3-oxo-5,6-dehydrosuberyl-CoA semialdehyde dehydrogenase (NADP+) | 2-oxepin-2(3H)-ylideneacetyl-CoA + 2 H2O + Nicotinamide adenine dinucleotide phosphate => 3-oxo-5,6-dehydrosuberyl-CoA + 2 H+ + Nicotinamide adenine dinucleotide phosphate - reduced | cytosol | - | WP_047213921.1 | -
OXDHCOAT: 3-oxo-5,6-dehydrosuberyl-CoA thiolase | 3-oxo-5,6-dehydrosuberyl-CoA + Coenzyme A => 2,3-dehydroadipyl-CoA + Acetyl-CoA | cytosol | 2.3.1.223 | WP_047214217.1 and WP_047215851.1 | -
DHACOAH: 2,3-dehydroadipyl-CoA hydratase | 2,3-dehydroadipyl-CoA + H2O <=> (3S)-3-Hydroxyadipyl-CoA | cytosol | 4.2.1.17 | WP_047213919.1 or WP_047215018.1 | -
HADPCOADH3: 3-hydroxyadipyl-CoA dehydrogenase (NAD+) | (3S)-3-Hydroxyadipyl-CoA + Nicotinamide adenine dinucleotide <=> H+ + Nicotinamide adenine dinucleotide - reduced + 3-Oxoadipyl-CoA | cytosol | 1.1.1.35 | - | -
ALDD3y: Aldehyde dehydrogenase (propanal, NADP) | H2O + Nicotinamide adenine dinucleotide phosphate + Propanal => 2 H+ + Nicotinamide adenine dinucleotide phosphate - reduced + Propionate (n-C3:0) | cytosol | - | WP_047215047.1 | -
ACCOAL: Acetate-CoA ligase (ADP-forming) | ATP + Coenzyme A + Propionate (n-C3:0) => ADP + Phosphate + Propanoyl-CoA | cytosol | 6.2.1.13 | WP_047213862.1 or WP_047214601.1 | -
MCITS: 2-methylcitrate synthase | H2O + Oxaloacetate + Propanoyl-CoA => 2-Methylcitrate + Coenzyme A + H+ | cytosol | 2.3.3.5 | WP_047212744.1 | -
MCITD: 2-methylcitrate dehydratase | 2-Methylcitrate => Cis-2-Methylaconitate + H2O | cytosol | 4.2.1.79 | WP_047212745.1 | -
MICITDr: 2-methylisocitrate dehydratase | Cis-2-Methylaconitate + H2O <=> Methylisocitrate | cytosol | 4.2.1.99 | WP_047214377.1 | -
ALTRH: Altronate hydrolase | D-Altronate => 2-Dehydro-3-deoxy-D-gluconate + H2O | cytosol | 4.2.1.7 | WP_047212600.1 or WP_047214497.1 | -
AMANK: N-acetyl-D-mannosamine kinase | N-Acetyl-D-mannosamine + ATP => N-Acetyl-D-mannosamine 6-phosphate + ADP + H+ | cytosol | 2.7.1.60 | WP_047215107.1 | -
ARABDI: L-fucose isomerase | D Arabinose <=> D-Ribulose | cytosol | 5.3.1.3 | WP_047212951.1 | -
ARAI: L-arabinose isomerase | L-Arabinose <=> L-Ribulose | cytosol | 5.3.1.4 | - | -
RBK_L1: L-ribulokinase (L-ribulose) | ATP + L-Ribulose => ADP + H+ + L-Ribulose 5-phosphate | cytosol | 2.7.1.16 | - | -
RBP4E: L-ribulose-phosphate 4-epimerase | L-Ribulose 5-phosphate <=> D-Xylulose 5-phosphate | cytosol | 5.1.3.4 | WP_047214877.1 | -
ARGDr: Arginine deiminase | L-Arginine + H2O => L-Citrulline + Ammonium | cytosol | 3.5.3.6 | WP_047213158.1 | -
CDGUNPD: 3,5-cyclic-nucleotide phosphodiesterase | H2O + Cyclic diguanosine monophosphate => H+ + 5-Phosphoguanylyl(3->5)guanosine | cytosol | - | WP_047212503.1 or WP_047213371.1 or WP_047214168.1 or WP_047215467.1 or WP_047216073.1 or WP_052892546.1 or WP_052892605.1 or WP_083566727.1 | -
DTARTD: D(-)-tartrate dehydratase | D-tartrate => H2O + Oxaloacetate | cytosol | 4.2.1.81 | WP_047216752.1 | -
FORCT: Formyl-CoA Transferase | Formyl-CoA + Oxalate <=> Formate + Oxalyl-CoA | cytosol | 2.8.3.16 | WP_047213937.1 | -
G2PP: Glycerol-2-phosphate phosphatase | Glycerol 2-phosphate + H2O => Glycerol + Phosphate | cytosol | 3.1.3.19 | WP_047214347.1 | -
GALCTD: Galactarate dehydratase | D-Galactarate => 5-Dehydro-4-deoxy-D-glucarate + H2O | cytosol | 4.2.1.42 | WP_047212600.1 or WP_047214497.1 | -
GLCRAL: 5-dehydro-4-deoxyglucarate aldolase | 5-Dehydro-4-deoxy-D-glucarate => 2-Hydroxy-3-oxopropanoate + Pyruvate | cytosol | 4.1.2.20 | WP_052892547.1 | -
HPYRI: Hydroxypyruvate isomerase | Hydroxypyruvate <=> 2-Hydroxy-3-oxopropanoate | cytosol | 5.3.1.22 | WP_047214105.1 | -
TRSARr: Tartronate semialdehyde reductase | 2-Hydroxy-3-oxopropanoate + H+ + Nicotinamide adenine dinucleotide - reduced <=> (R)-Glycerate + Nicotinamide adenine dinucleotide | cytosol | 1.1.1.60 | WP_047212662.1 or WP_047214106.1 or WP_047214741.1 | -
GUI2: Glucuronate isomerase (D-galacturonate) | D-Galacturonate <=> D-Tagaturonate | cytosol | 5.3.1.12 | - | -
TAGURr: Tagaturonate reductase | D-Altronate + Nicotinamide adenine dinucleotide <=> H+ + Nicotinamide adenine dinucleotide - reduced + D-Tagaturonate | cytosol | 1.1.1.58 | - | -
HEX7: Hexokinase (D-fructose:ATP) | ATP + D-Fructose => ADP + D-Fructose 6-phosphate + H+ | cytosol | 2.7.1.4 | - | -
HPYRRx: Hydroxypyruvate reductase (NADH) | H+ + Hydroxypyruvate + Nicotinamide adenine dinucleotide - reduced => (R)-Glycerate + Nicotinamide adenine dinucleotide | cytosol | 1.1.1.81 | WP_047214498.1 or WP_047214687.1 or WP_047214858.1 or WP_047215219.1 or WP_047215478.1 | -
HPYRRy: Hydroxypyruvate reductase (NADPH) | H+ + Hydroxypyruvate + Nicotinamide adenine dinucleotide phosphate - reduced => (R)-Glycerate + Nicotinamide adenine dinucleotide phosphate | cytosol | 1.1.1.81 | WP_047214858.1 or WP_047215219.1 or WP_047215478.1 | -
LCADi: Lactaldehyde dehydrogenase | H2O + L-Lactaldehyde + Nicotinamide adenine dinucleotide => 2 H+ + L-Lactate + Nicotinamide adenine dinucleotide - reduced | cytosol | 1.2.1.22 | WP_047212384.1 or WP_047212725.1 or WP_047213446.1 or WP_047214736.1 or WP_047215047.1 | -
LCARS: Lacaldehyde reductase (S-propane-1,2-diol forming) | H+ + L-Lactaldehyde + Nicotinamide adenine dinucleotide - reduced <=> (S)-Propane-1,2-diol + Nicotinamide adenine dinucleotide | cytosol | 1.1.1.77 | - | -
MALDDH: Malate decarboxylating oxidoreductase (decarboxylating) | D-Malate + Nicotinamide adenine dinucleotide => CO2 + Nicotinamide adenine dinucleotide - reduced + Pyruvate | cytosol | 1.1.1.83 | WP_047214152.1 | -
MMM: Methylmalonyl-CoA mutase | Succinyl-CoA => (S)-Methylmalonyl-CoA | cytosol | - | WP_047215237.1 | -
MME: Methylmalonyl-CoA epimerase | (R)-Methylmalonyl-CoA <=> (S)-Methylmalonyl-CoA | cytosol | 5.1.99.1 | WP_047214476.1 | -
MMM2: Methylmalonyl-CoA mutase | Succinyl-CoA => (R)-Methylmalonyl-CoA | cytosol | 5.4.99.2 | WP_047215237.1 or WP_047216323.1 | -
PGLYCP: Phosphoglycolate phosphatase | 2-Phosphoglycolate + H2O => Glycolate + Phosphate | cytosol | 3.1.3.18 | WP_047213453.1 or WP_047214850.1 or WP_047215846.1 | -
GLYCTO2: Glycolate oxidase | Glycolate + Ubiquinone-8 => Glyoxylate + Ubiquinol-8 | cytosol | - | (WP_047212729.1 and WP_047215943.1) or (WP_047212729.1 and WP_047215942.1 and WP_047215943.1) | -
GLYCTO3: Glycolate oxidase | Glycolate + Menaquinone 8 => Glyoxylate + Menaquinol 8 | cytosol | - | (WP_047212729.1 and WP_047215943.1) or (WP_047212729.1 and WP_047215942.1 and WP_047215943.1) | -
GLYCTO4: Glycolate oxidase | 2-Demethylmenaquinone 8 + Glycolate => 2-Demethylmenaquinol 8 + Glyoxylate | cytosol | - | (WP_047212729.1 and WP_047215943.1) or (WP_047212729.1 and WP_047215942.1 and WP_047215943.1) | -
PGMT: Phosphoglucomutase | D-Glucose 1-phosphate <=> D-Glucose 6-phosphate | cytosol | 5.4.2.5 | WP_047213453.1 or WP_047213819.1 | -
TRE6PS: Alpha,alpha-trehalose-phosphate synthase (UDP-forming) | D-Glucose 6-phosphate + UDPglucose => H+ + Alpha,alpha'-Trehalose 6-phosphate + UDP | cytosol | 2.4.1.15 | WP_047213738.1 | -
TRE6PP: Trehalose-phosphatase | H2O + Alpha,alpha'-Trehalose 6-phosphate => Phosphate + Trehalose | cytosol | 3.1.3.12 | WP_047213738.1 or WP_047213739.1 | -
TREH: Alpha,alpha-trehalase | H2O + Trehalose => 2 D-Glucose | cytosol | 3.2.1.28 | WP_072628637.1 | -
PMANM: Phosphomannomutase | D-Mannose 1-phosphate <=> D-Mannose 6-phosphate | cytosol | 5.4.2.8 | WP_047214905.1 | -
RBK: Ribokinase | ATP + D-Ribose => ADP + H+ + Alpha-D-Ribose 5-phosphate | cytosol | 2.7.1.15 | - | -
TAUDO: Taurine dioxygenase | 2-Oxoglutarate + O2 + Taurine => Aminoacetaldehyde + CO2 + H+ + Sulfite + Succinate | cytosol | 1.14.11.17 | - | -
UDPG4E: UDPglucose 4-epimerase | UDPglucose <=> UDPgalactose | cytosol | 5.1.3.2 | WP_047212851.1 or WP_047213901.1 or WP_047215320.1 | -
GGGABADr: Gamma-glutamyl-gamma aminobutyric acid dehydrogenase | Gamma-glutamyl-gamma-butyraldehyde + H2O + Nicotinamide adenine dinucleotide phosphate <=> Gamma-glutamyl-gamma aminobutyric acid + 2 H+ + Nicotinamide adenine dinucleotide phosphate - reduced | cytosol | 1.2.1.- | WP_047212725.1 | -
GGGABAH: Gamma-glutamyl-gamma-aminobutyric acid hydrolase | Gamma-glutamyl-gamma aminobutyric acid + H2O => 4-Aminobutanoate + L-Glutamate | cytosol | 3.5.1.94 | WP_047212584.1 | -
GGPTRCS: Gamma glutamyl putrescine synthase | ATP + L-Glutamate + Putrescine => ADP + Gamma-glutamyl-putrescine + H+ + Phosphate | cytosol | 6.3.1.11 | - | -
GGPTRCO: Gamma glutamyl putrescine oxidase | Gamma-glutamyl-putrescine + H2O + O2 => Gamma-glutamyl-gamma-butyraldehyde + Hydrogen peroxide + Ammonium | cytosol | - | WP_047214895.1 | -

Genes: WP_047213790.1, WP_047212375.1, WP_047212589.1, WP_047215686.1, WP_047216671.1, WP_047213862.1, WP_047214601.1, WP_047213702.1, WP_047212573.1, WP_047213446.1, WP_047214736.1, WP_047214813.1, WP_047212384.1, WP_047212725.1, WP_047212763.1, WP_047215047.1, WP_047215084.1, WP_047215662.1, WP_047212600.1, WP_047214497.1, WP_047215107.1, WP_047212951.1, WP_047213158.1, WP_047212503.1, WP_047213371.1, WP_047214168.1, WP_047215467.1, WP_047216073.1, WP_052892546.1, WP_052892605.1, WP_083566727.1, WP_047213919.1, WP_047215018.1, WP_047213791.1, WP_047216752.1, WP_047213937.1, WP_047214347.1, WP_047215145.1, WP_047212584.1, WP_047214895.1, WP_052892547.1, WP_047212729.1, WP_047215943.1, WP_047215942.1, WP_047212762.1, WP_083566899.1, WP_047214105.1, WP_047214498.1, WP_047214687.1, WP_047214858.1, WP_047215219.1, WP_047215478.1, WP_047214152.1, WP_047212745.1, WP_047212520.1, WP_047212743.1, WP_047212744.1, WP_047214377.1, WP_047214476.1, WP_047215237.1, WP_047216323.1, WP_047213921.1, WP_047214217.1, WP_047215851.1, WP_047213968.1, WP_047215710.1, WP_047215711.1, WP_047215712.1, WP_047215713.1, WP_047215239.1, WP_047215849.1, WP_047213453.1, WP_047214850.1, WP_047215846.1, WP_047213819.1, WP_047214905.1, WP_047214877.1, WP_047213738.1, WP_047213739.1, WP_072628637.1, WP_047212662.1, WP_047214106.1, WP_047214741.1, WP_047212851.1, WP_047213901.1, WP_047215320.1